Mugineic acid biosynthesis

Organism: Dioscorea rotundata
Source: Plant Reactome R-DRO-9025754

Inferred computationally, by protein orthology, from the curated rice pathway; names of forms and residue numbers follow that pathway's proteins.

Parent pathway: Response to iron deficiency

Steps:

1. Synthesis of SAM
Inputs: L-Met + H2O + ATP
Outputs: PPi + AdoMet + Pi
Location: cytosol
Enzyme or catalyst: SAM Synthase, methionine adenosyltransferase activity (EC 2.5.1.6)
Where:
  L-Met = L-methionine zwitterion
  AdoMet = S-adenosyl-L-methionine zwitterion
  SAM Synthase = any of LOC120283539, LOC120263466

Members (2): LOC120263466, LOC120283539